Organism: Bos taurus
Source: TargetScanHuman 8.0
Method: default predictions from seed matches in 3' UTRs; a lower score predicts stronger repression; sites lie in this species' sequence aligned to the human 3' UTR, and genes are matched by the human symbol

Cumulative weighted context++ score -0.4 or lower (22):
- ARL14 (ADP ribosylation factor like GTPase 14)
- ATP6V1H (ATPase H+ transporting V1 subunit H)
- BNIP2 (BCL2 interacting protein 2)
- C16orf52
- EPC2 (enhancer of polycomb homolog 2)
- ERGIC2 (ERGIC and golgi 2)
- FAM107B (family with sequence similarity 107 member B)
- FAM133B (family with sequence similarity 133 member B)
- ITGB6 (integrin subunit beta 6)
- KHDRBS2 (KH RNA binding domain containing, signal transduction associated 2)
- KIAA1239
- MID1IP1 (MID1 interacting protein 1)
- MINDY2 (MINDY lysine 48 deubiquitinase 2)
- MITF (melanocyte inducing transcription factor)
- NUDT4 (nudix hydrolase 4)
- RAB38 (RAB38, member RAS oncogene family)
- RAP2B (RAP2B, member of RAS oncogene family)
- RBX1 (ring-box 1)
- SLC10A7 (solute carrier family 10 member 7)
- TMED5 (transmembrane p24 trafficking protein 5)
- TMEM260 (transmembrane protein 260)
- TSPAN7 (tetraspanin 7)

Score from -0.4 to -0.2 (105):
ZFYVE16, RP11-407N17.3, BAMBI, SHKBP1, PLD5, TRAPPC8, BCKDHA, SLTM, TRIM44, PHYHIPL, UBE2W, DEPDC1B, PTPN12, ID4, ARHGAP21, FMR1, LOC536229, ACVR1, THBS1, RAB3B, SOX5, SLK, USP25, RFX3, QKI,
NUDC, SDC4, DAB1, GOT2, CHD4, C18orf25, LCOR, LCMT2, SLC40A1, GYG1, TEFM, ELOVL3, BTBD7, PAIP2, KPNA1, TMEM263, GOLT1B, DUSP9, SET, HBEGF, ADGRL2, ZFAND5, SALL1, BTF3L4, NFAT5,
RSBN1L, CSNK1D, TCF7L2, RHEB, KLF7, SCAMP1, SATB1, FLJ20373, TJAP1, CTDSPL2, ELOVL4, KLHL11, PFN2, KCND2, HNF1B, DCUN1D4, TRIM23, TP53INP2, TRIB2, FOXA1, DCUN1D5, FBXW7, PRRC2B, PDHX, KMT5A,
HNRNPA0, MIDEAS, TMEM87A, NR2F2, BAG4, COLCA1, SOCS2, SS18, PSPC1, TMEM109, ARF4, PGM3, PPAT, ACBD3, C21orf91, HOMEZ, HACD2, SLC30A8, TMEM43, ARHGAP24, PSME3, MARCKS, ARID2, MIA2, NKX6-1,
FKBP6, TGIF1, AMD1, RAB6B, SLC25A51

Score weaker than -0.2, or not scored (308):
ABHD14B, ACVR2B, ADAM12, ADAM17, ADAM22, AFF1, AFF3, AKT2, ANKFY1, AQR, ARHGAP12, ARHGAP5, ARID4A, ATAD2B, ATXN1L, BCLAF1, C15orf61, C1orf21, C7orf60, CADM1, CAMK2G, CAPZB, CASK, CCDC85C, CCR10,
CDC37L1, CDH2, CDK12, CELSR1, CEP15, CEP350, CEP57, CERT1, CFTR, CHD1, CHD8, CHD9, CLASP1, CLCN5, CNKSR3, CSNK2A1, CTC-435M10.3, CTDSPL, CUL4B, DAAM1, DCBLD2, DENND5B, DGKH, DHX15, DMD,
DNMT3A, DONSON, DR1, DSEL, DUSP1, DUSP10, DYRK1A, E2F3, EBPL, EDIL3, EFNB2, EIF4E3, EIF4EBP2, EIF4G2, ELF2, ELL, ELMOD1, ENAH, ENOX1, EPHA5, ERBB4, ERI1, EVX2, EXOC5, EYA4,
FADS6, FAM133A, FAM76A, FBRS, FBXL4, FERMT2, FLRT2, FNBP1, FOXF1, FOXP2, FXR1, FZD4, FZD5, GBX2, GDF11, GDF6, GFI1, GIGYF1, GIPC1, GJB1, GLIS3, GNA13, GNG2, GNPNAT1, GPC4,
GPR155, GPR183, GPR63, GRHL2, GRIN2A, GSPT1, HDAC5, HDAC9, HHIP, HIF1A, HMG20A, HMX3, HOOK3, HS3ST2, HSF5, HSPA4L, IGF1R, ITPKB, ITSN1, JMJD1C, KCMF1, KCNJ11, KDM2B, KDM5B, KDM7A,
KIAA0087, KITLG, KMT2A, KMT2C, LHX1, LHX6, LIF, LIMCH1, LIMK2, LIN28B, LPIN2, LUC7L3, MAP2, MAP3K2, MAP3K3, MAP3K9, MAPK1, MATR3, MCFD2, MCTS1, MEF2C, MEIS2, MEX3A, MFAP2, MGAT4A,
MIA3, MIB1, MPPED1, MSI2, MYO9A, MYRF, MYRIP, MYZAP, NAA15, NAA50, NDRG3, NDUFB9, NEGR1, NETO1, NIPAL1, NR6A1, NRIP1, NRP1, NSD1, NSL1, NUCKS1, ONECUT2, OPCML, OSBPL8, OTP,
OTUD4, P2RY1, PAFAH1B1, PAK2, PAN3, PAX2, PDE4D, PDGFA, PDHB, PELI1, PGM2L1, PHF21A, PHLDA1, PIP4K2B, PITPNM2, PLCXD3, PLXNC1, PMEPA1, PODN, PPARGC1A, PPFIBP1, PPP2R2C, PPP3R1, PRICKLE1, PSD3,
PSMC6, PTPRD, PTRH2, QTMAN, RABAC1, RAD51D, RAD51L3-RFFL, RALGAPB, RAP1B, RARA, RBBP4, RCN1, REV3L, RFFL, RFX6, RNF11, RNF169, RNFT2, ROCK2, RP1-170O19.20, RPRD1B, RSBN1, RUNX3, RYBP, SACK1F,
SALL4, SAMD4A, SCG3, SDAD1, SEPT11, SETD5, SGPP2, SHH, SIX5, SLC12A6, SLC30A1, SLC30A10, SLC44A1, SLC71A1, SLC8A1, SMC3, SMURF1, SMURF2, SNX1, SNX22, SNX29, SOBP, SOCS5, SOX17, SOX6,
SP3, SPCS2, SPPL3, SPRED1, SRGAP1, SRI, STAT5B, STX16, SUMO2, SV2C, SYTL3, SYVN1, TAF4, TAOK1, TBC1D30, TBPL1, TEAD1, TFRC, THSD4, TLN2, TMED2, TMED7, TMED8, TMED9, TMEM106B,
TMEM26, TNPO1, TPD52L2, TRAF3IP2, TRHDE, TRPS1, TSC22D2, TTC7B, TTF2, TTLL7, TXNDC5, UBA2, UBE2D3, UBE2K, UBN2, UBR5, USP6, VAPA, VAV3, VPS13B, WAPL, WDR37, WEE1, YAP1, ZBTB10,
ZBTB20, ZC3H12C, ZEB1, ZFHX3, ZFHX4, ZFYVE9, ZNF395, ZNF516

microRNA family: miR-194 (seed GUAACAG)
Members: bta-miR-194 UGUAACAGCAACUCCAUGUGGA
